Calvin cycle

Organism: Humulus lupulus
Source: Plant Reactome R-HLH-1119519; GO: reductive pentose-phosphate cycle (GO:0019253)

Inferred computationally, by protein orthology, from the curated rice pathway; names of forms and residue numbers follow that pathway's proteins.

Part of: Carbohydrate metabolism

Steps (the source gives no order; links and order are inferred where one step's product is used by another):

(1) D-glyceraldehyde 3-phosphate <=> dihydroxyacetone phosphate
Equation: D-glyceraldehyde-3-phosphate → DHAP
Takes place in: plastid stroma
Catalysed by: Homologues of triosephosphate isomerase (LOC_OS09G36450.1), triose-phosphate isomerase activity (EC 5.3.1.1)
Where:
  D-glyceraldehyde-3-phosphate = glyceraldehyde 3-phosphate
  DHAP = glycerone phosphate(2-)
  Homologues of triosephosphate isomerase (LOC_OS09G36450.1) = any of HUMLU_hap_001241F_005.g2.t3, HUMLU_hap_002591F.g4.t1, HUMLU_hap_001241F_010.g3.t1
Followed by: step 2

(2) Fructose 1,6-bisphosphate <=> dihydroxyacetone phosphate + glyceraldehyde 3-phosphate
Equation: DHAP + D-glyceraldehyde-3-phosphate → D-Fructose 1,6-bisphosphate
Takes place in: plastid stroma
Catalysed by: fructose-bisphospate aldolase, fructose-bisphosphate aldolase activity (EC 4.1.2.13)
Where:
  D-Fructose 1,6-bisphosphate = beta-D-fructofuranose 1,6-bisphosphate(4-)
  fructose-bisphospate aldolase = any of HUMLU_hap_005497F.g2.t2, HUMLU_hap_003731F_006.g2.t1
Follows, from another pathway: D-glyceraldehyde 3-phosphate + NAD+ + orthophosphate <=> 1,3-bisphospho-D-glycerate + NADH + H+ [cytosol] (in Cytosolic glycolysis)
Followed by: step 3

(3) Fructose-bisphosphatase
Equation: D-Fructose 1,6-bisphosphate + H2O → Fru(6)P + Pi
Takes place in: plastid stroma
Catalysed by: HUMLU_hap_000112F_014.g6.t2, fructose 1,6-bisphosphate 1-phosphatase activity (EC 3.1.3.11)
Where:
  Fru(6)P = D-fructofuranose 6-phosphate(2-)

(4) ribulose phosphate 3-epimerase
Equation: D-xylulose-5-phosphate → D-ribulose-5-phosphate
Takes place in: plastid stroma
Catalysed by: HUMLU_hap_004070F_003.g2.t2, D-ribulose-phosphate 3-epimerase activity (EC 5.1.3.1)

(5) Ribose 5-phosphate epimerase
Equation: D-ribose-5-phosphate → D-ribulose-5-phosphate
Takes place in: plastid stroma
Catalysed by: HUMLU_hap_000007F_041.g1.t2, ribose-5-phosphate isomerase activity (EC 5.3.1.6)
Where:
  D-ribose-5-phosphate = aldehydo-D-ribose 5-phosphate

(6) 1,3-bisphospho-D-glycerate + ADP <=> 3-phosphoglycerate + ATP
Equation: 3PG + ATP → ADP + 1,3-Bisphospho-D-glycerate
Takes place in: plastid stroma
Catalysed by: HUMLU_hap_003248F.g1.t2, phosphoglycerate kinase activity (EC 2.7.2.3)
Where:
  3PG = 3-phosphonato-D-glycerate(3-)
  1,3-Bisphospho-D-glycerate = 3-phosphonato-D-glyceroyl phosphate(4-)
Follows, from another pathway: D-glyceraldehyde 3-phosphate + NAD+ + orthophosphate <=> 1,3-bisphospho-D-glycerate + NADH + H+ [cytosol] (in Cytosolic glycolysis)

Members (9): HUMLU_hap_000007F_041.g1.t2, HUMLU_hap_000112F_014.g6.t2, HUMLU_hap_001241F_005.g2.t3, HUMLU_hap_001241F_010.g3.t1, HUMLU_hap_002591F.g4.t1, HUMLU_hap_003248F.g1.t2, HUMLU_hap_003731F_006.g2.t1, HUMLU_hap_004070F_003.g2.t2, HUMLU_hap_005497F.g2.t2